Multi-process regulation > Rop-GTPase regulatory system > ROP GTPase effector activities > GTPase effector (RIP)
Glycine max, MapMan bin assignment (PLAZA 5.0)

Identifier: 27.4.5.1
Parent bin: Multi-process regulation > Rop-GTPase regulatory system > ROP GTPase effector activities

Genes assigned to this bin (10):
- Glyma.11G151915
- LOC100781372 (interactor of constitutive active ROPs 2, chloroplastic)
- LOC100798050 (interactor of constitutive active ROPs 3)
- LOC100798652 (interactor of constitutive active ROPs 2, chloroplastic)
- LOC100798862 (interactor of constitutive active ROPs 3)
- LOC100799542 (interactor of constitutive active ROPs 2, chloroplastic)
- LOC100809009 (interactor of constitutive active ROPs 3)
- LOC100810346 (interactor of constitutive active ROPs 2, chloroplastic)
- LOC100816663 (interactor of constitutive active ROPs 4)
- LOC100816870 (interactor of constitutive active ROPs 4)
